Glycolysis in Sphingobacterium spiritivorum ATCC 33861

Class: Carbohydrate degradation. Proteins placed by automatic annotation (unreviewed entries).

Sub-pathway: D-glyceraldehyde 3-phosphate and glycerone phosphate from D-glucose
Step 2 of 4: glucose-6-phosphate isomerase (EC 5.3.1.9). Genes: pgi (HMPREF0766_11864, D7VLJ4)
  alpha-D-glucose 6-phosphate = beta-D-fructose 6-phosphate [RHEA:11816]
Step 3 of 4: 6-phosphofructokinase (EC 2.7.1.11). Genes: pfkA (HMPREF0766_10739, D7VIC0), pfkA (HMPREF0766_11297, D7VJX8)
  beta-D-fructose 6-phosphate + ATP = beta-D-fructose 1,6-bisphosphate + ADP + H(+) [RHEA:16109]
Step 4 of 4: fructose-bisphosphate aldolase (EC 4.1.2.13). Genes: fbaA (HMPREF0766_13941, D7VSI7)
  beta-D-fructose 1,6-bisphosphate = D-glyceraldehyde 3-phosphate + dihydroxyacetone phosphate [RHEA:14729]

Sub-pathway: D-glyceraldehyde 3-phosphate from glycerone phosphate
Step 1 of 1: triose-phosphate isomerase (EC 5.3.1.1). Genes: tpiA (HMPREF0766_13998, D7VSP4)
  D-glyceraldehyde 3-phosphate = dihydroxyacetone phosphate [RHEA:18585]

Sub-pathway: pyruvate from D-glyceraldehyde 3-phosphate
Step 2 of 5: phosphoglycerate kinase (EC 2.7.2.3). Genes: pgk (HMPREF0766_11594, D7VKS5)
  (2R)-3-phosphoglycerate + ATP = (2R)-3-phospho-glyceroyl phosphate + ADP [RHEA:14801]
Step 3 of 5: phosphoglycerate mutase (2,3-diphosphoglycerate-dependent) (EC 5.4.2.11); phosphoglycerate mutase (2,3-diphosphoglycerate-independent) (EC 5.4.2.12). Genes: gpmI (HMPREF0766_12138, D7VME1)
  (2R)-2-phosphoglycerate = (2R)-3-phosphoglycerate [RHEA:15901]
Step 4 of 5: phosphopyruvate hydratase (EC 4.2.1.11). Genes: eno (HMPREF0766_12902, D7VPI2)
  (2R)-2-phosphoglycerate = phosphoenolpyruvate + H2O [RHEA:10164]
Step 5 of 5: pyruvate kinase (EC 2.7.1.40). Genes: pyk (HMPREF0766_10478, D7VHK9)
  pyruvate + ATP = phosphoenolpyruvate + ADP + H(+) [RHEA:18157]
